Organism: Rubricella aquisinus. Proteins placed by automatic annotation (unreviewed entries).

Sub-pathway: pyridoxal 5'-phosphate from pyridoxine 5'-phosphate
Step 1 of 1: pyridoxal 5'-phosphate synthase (EC 1.4.3.5). Genes: pdxH (FHS89_002455, A0A840X123)
  pyridoxine 5'-phosphate + O2 = pyridoxal 5'-phosphate + H2O2 [RHEA:15149]
  pyridoxamine 5'-phosphate + O2 + H2O = pyridoxal 5'-phosphate + H2O2 + NH4(+) [RHEA:15817]

Pathway: pyridoxal 5'-phosphate salvage (cofactor metabolism) in Rubricella aquisinus.
